# Protein homeostasis > ubiquitin-proteasome system > N-degron pathways > Arg/N-degron pathway > N-terminal modification > arginyl-tRNA-protein transferase (ATE)

Organism: Glycine max
Source: MapMan bin assignment (PLAZA 5.0)

Genes assigned to this bin (2):
- LOC100780234 (arginyl-tRNA--protein transferase 2)
- LOC100793546 (arginyl-tRNA--protein transferase 2)

Identifier: 19.2.1.2.1.2
Parent bin: Protein homeostasis > ubiquitin-proteasome system > N-degron pathways > Arg/N-degron pathway > N-terminal modification
